Heme biosynthesis in Candidate division SR1 bacterium Aalborg AAW-1

Genome GCA_001007975.1 (Other_Bacteria); 2 of 14 orthologous groups present.

- GlnS, Glutamyl-tRNA synthetase (COG0008; EC 6.1.1.17): XF24_00585 (AKH32913.1, 546 aa)
- HemN, Coproporphyrinogen III oxidase, SAM-dependent (COG0635; EC 1.3.98.3): XF24_00852 (AKH33175.1, 453 aa)
Not found in this genome: HemA (COG0373), HemL (COG0001), HemB (COG0113), HemC (COG0181), HemD (COG1587), HemE (COG0407), HemF (COG0408), FldA (COG0716), HemY (COG1232), HemJ (COG1981), HemH (COG0276), CysG2 (COG1648)
